Methane metabolism - Sphingomonas paucimobilis
KEGG pathway spau00680
Organism: Sphingomonas paucimobilis (Prokaryotes > Bacteria > Alphaproteobacteria > Sphingomonas)
The steps and any description are KEGG's general ones. This genome's genes are matched to them by orthology.
Class: Metabolism > Energy metabolism

Serine biosynthesis, glycerate-3P => serine (module M00020, complete in this genome):
Step 1: 3-Phospho-D-glycerate => 3-Phosphonooxypyruvate. 3-Phospho-D-glycerate + NAD+ <=> 3-Phosphonooxypyruvate + NADH + H+ (R01513, EC 1.1.1.95). Catalysed by D-3-phosphoglycerate dehydrogenase / 2-oxoglutarate reductase: DRN02_009395.
Step 2: 3-Phosphonooxypyruvate => O-Phospho-L-serine. O-Phospho-L-serine + 2-Oxoglutarate <=> 3-Phosphonooxypyruvate + L-Glutamate (R04173, EC 2.6.1.52). Catalysed by phosphoserine aminotransferase: DRN02_009400.
Step 3: O-Phospho-L-serine => L-Serine. O-Phospho-L-serine + H2O <=> L-Serine + Orthophosphate (R00582, EC 3.1.3.3). Catalysed by phosphoserine phosphatase: serB (DRN02_017650).

Further reactions:
- Glycine => L-Serine. 5,10-Methylenetetrahydrofolate + Glycine + H2O <=> Tetrahydrofolate + L-Serine (R00945, EC 2.1.2.1). Catalysed by glycine hydroxymethyltransferase: DRN02_000790, DRN02_004570, DRN02_011455.
- 2-Phospho-D-glycerate <=> Phosphoenolpyruvate. 2-Phospho-D-glycerate <=> Phosphoenolpyruvate + H2O (R00658, EC 4.2.1.11). Catalysed by enolase 1/2/3: DRN02_003180.
- Phosphoenolpyruvate => Oxaloacetate. Orthophosphate + Oxaloacetate <=> H2O + Phosphoenolpyruvate + CO2 (R00345, EC 4.1.1.31). Catalysed by phosphoenolpyruvate carboxylase: DRN02_014560.
- Oxaloacetate => (S)-Malate. (S)-Malate + NAD+ <=> Oxaloacetate + NADH + H+ (R00342, EC 1.1.1.37). Catalysed by malate dehydrogenase: mdh (DRN02_016240).
- Acetate <=> Acetyl-CoA. ATP + Acetate + CoA <=> AMP + Diphosphate + Acetyl-CoA (R00235, EC 6.2.1.1). Catalysed by acetyl-CoA synthetase: acs (DRN02_000710), acs (DRN02_015230).
- (2R)-3-Sulfolactate => 3-Sulfopyruvate. (2R)-3-Sulfolactate + NAD+ <=> 3-Sulfopyruvate + NADH + H+ (R07136, EC 1.1.1.37). Catalysed by malate dehydrogenase: mdh.
- Glycerone phosphate <=> D-Fructose 1,6-bisphosphate. D-Fructose 1,6-bisphosphate <=> Glycerone phosphate + D-Glyceraldehyde 3-phosphate (R01068, EC 4.1.2.13). Catalysed by fructose-bisphosphate aldolase, class I: DRN02_005855.
- D-Fructose 1,6-bisphosphate => D-Fructose 6-phosphate. D-Fructose 1,6-bisphosphate + H2O <=> D-Fructose 6-phosphate + Orthophosphate (R00762, EC 3.1.3.11). Catalysed by fructose-1,6-bisphosphatase I: DRN02_017170, DRN02_018105; fructose-1,6-bisphosphatase II / sedoheptulose-1,7-bisphosphatase: glpX (DRN02_010530).
- L-Serine => 5,10-Methylenetetrahydromethanopterin. L-Serine + 5,6,7,8-Tetrahydromethanopterin <=> 5,10-Methylenetetrahydromethanopterin + Glycine + H2O (R09099, EC 2.1.2.1). Catalysed by glycine hydroxymethyltransferase: DRN02_000790, DRN02_004570, DRN02_011455.
- 2-Phospho-D-glycerate <=> 3-Phospho-D-glycerate (R01518, EC 5.4.2.11). Catalysed by 2,3-bisphosphoglycerate-dependent phosphoglycerate mutase: DRN02_011700.
- Formaldehyde => Formate. Formaldehyde + NAD+ + H2O <=> Formate + NADH + H+ (R00604, EC 1.2.1.46). Catalysed by glutathione-independent formaldehyde dehydrogenase: fdhA (DRN02_000825).
- S-(Hydroxymethyl)glutathione => S-Formylglutathione. S-(Hydroxymethyl)glutathione + NAD+ <=> S-Formylglutathione + NADH + H+ (R06983, EC 1.1.1.284). Catalysed by S-(hydroxymethyl)glutathione dehydrogenase / alcohol dehydrogenase: DRN02_017570.
- S-Formylglutathione => Formate. S-Formylglutathione + H2O <=> Formate + Glutathione (R00527, EC 3.1.2.12). Catalysed by S-formylglutathione hydrolase: fghA (DRN02_017590).

Modules complete in this genome:
- Serine biosynthesis, glycerate-3P => serine (M00020)
